Organism: Modestobacter muralis. Proteins placed by automatic annotation (unreviewed entries).

Sub-pathway: CO(2) and NH(3) from urea (urease route)
Step 1 of 1: urease (EC 3.5.1.5). Genes: ureA (GCU67_19615, A0A6P0F0X2), ureC (GCU67_19605, A0A6P0F2N2)
  urea + 2 H2O + H(+) = hydrogencarbonate + 2 NH4(+) [RHEA:20557]

Pathway: urea degradation (nitrogen metabolism) in Modestobacter muralis.
